One subsystem of EMBL GEMs Actinoplanes missouriensis 431, a genome-scale metabolic model of Actinoplanes missouriensis 431: 13 reactions and 18 genes.
The model file names no subsystems; reactions are grouped by the subsystem or pathway that their identifiers have in BiGG, VMH, KEGG or MetaCyc, so a group may be only a fragment of its pathway.

1. Acetate kinase, EC 2.7.2.15
   Acetate + ATP ⇌ Acetyl phosphate + ADP  (cytosol)
   Genes: WP_014447385.1

2. Phosphotransacetylase, EC 2.3.1.8
   Acetyl-CoA + Phosphate ⇌ Acetyl phosphate + Coenzyme A  (cytosol)
   Genes: WP_014447384.1

3. Acetyl-CoA synthetase, EC 6.2.1.1
   Acetate + ATP + Coenzyme A → Acetyl-CoA + AMP + Diphosphate  (cytosol)
   Genes: WP_014440431.1 or WP_014440965.1

4. Acetaldehyde dehydrogenase (acetylating), EC 1.2.1.10
   Acetaldehyde + Coenzyme A + Nicotinamide adenine dinucleotide ⇌ Acetyl-CoA + H+ + Nicotinamide adenine dinucleotide - reduced  (cytosol)
   Genes: WP_014442026.1 or WP_083888782.1

5. Aldose reductase (acetol)
   Acetol + H+ + Nicotinamide adenine dinucleotide phosphate - reduced → (S)-Propane-1,2-diol + Nicotinamide adenine dinucleotide phosphate  (cytosol)

6. D-Lactaldehyde NAD+ oxidoreductase (glutathione-formylating)
   Reduced glutathione + D-Lactaldehyde + Nicotinamide adenine dinucleotide ⇌ H+ + (R)-S-Lactoylglutathione + Nicotinamide adenine dinucleotide - reduced  (cytosol)
   Genes: WP_014442294.1 or WP_014444015.1

7. L LACD
   L-Lactate + 2 Ferricytochrome c → Pyruvate + 2 Ferrocytochrome c C42H53FeN8O6S2  (cytosol)
   Genes: WP_014442836.1

8. Pyruvate formate lyase, EC 2.3.1.54
   Coenzyme A + Pyruvate → Acetyl-CoA + Formate  (cytosol)
   Genes: WP_014446004.1 or (WP_014446004.1 and WP_051042179.1)

9. Pyruvate flavodoxin oxidoreductase, EC 1.2.7.-, 1.2.7.1
   Coenzyme A + H+ + Pyruvate + Flavodoxin (oxidized) - obsolete → Acetyl-CoA + CO2 + Flavodoxin (reduced) - obsolete  (cytosol)
   Genes: WP_014445315.1 and WP_014445740.1

10. Pyruvate decarboxylase, EC 4.1.1.1
   H+ + Pyruvate → Acetaldehyde + CO2  (cytosol)
   Genes: WP_014442294.1

11. Alcohol dehydrogenase  reverse rxn  acetaldehyde   ethanol, EC 1.1.1.71
   Acetaldehyde + H+ + Nicotinamide adenine dinucleotide - reduced → Ethanol + Nicotinamide adenine dinucleotide  (cytosol)
   Genes: WP_014446003.1 or WP_014446114.1

12. Alcohol dehydrogenase (ethanol), EC 1.1.1.71
   Ethanol + Nicotinamide adenine dinucleotide ⇌ Acetaldehyde + H+ + Nicotinamide adenine dinucleotide - reduced  (cytosol)
   Genes: WP_014442294.1 or WP_014442820.1 or WP_014446003.1 or WP_014446114.1 or WP_014447496.1

13. Oxaloacetate decarboxylase, EC 4.1.1.3
   H+ + Oxaloacetate → CO2 + Pyruvate  (cytosol)
   Genes: WP_014444761.1

Genes: WP_014442026.1, WP_083888782.1, WP_014447385.1, WP_014440431.1, WP_014440965.1, WP_014446003.1, WP_014446114.1, WP_014442294.1, WP_014442820.1, WP_014447496.1, WP_014444015.1, WP_014442836.1, WP_014444761.1, WP_014446004.1, WP_051042179.1, WP_014445315.1, WP_014445740.1, WP_014447384.1

Subsystem: Pyruvate metabolism